L-glutamine degradation I

Organism: Spirodela polyrhiza
Source: SpirodelaCyc enzyme list, placed on PMN pathways by enzyme name (computationally predicted pathway/genome database)

Steps:
1. L-glutamine + H2O => L-glutamate + ammonia + H+ (EC 3.5.1.38, 3.5.1.2; GLUTAMIN-RXN)
   enzyme: glutaminase, encoded by SPIPO0G0018900, SPIPO4G0018900, SPIPO0G0018400, SPIPO4G0030300, SPIPO16G0034300, SPIPO23G0001300, SPIPO23G0036600, SPIPO0G0017800, SPIPO20G0006900, SPIPO4G0022800, SPIPO2G0042500, SPIPO2G0078500, SPIPO2G0001600, SPIPO8G0047000, SPIPO8G0040100, SPIPO19G0013900, SPIPO10G0052800, SPIPO3G0053700, SPIPO3G0087000, SPIPO3G0107500, SPIPO3G0106500, SPIPO3G0027300, SPIPO3G0061400, SPIPO1G0000400, SPIPO3G0106600, SPIPO9G0051900, SPIPO9G0000400, SPIPO17G0042300, SPIPO17G0045800, SPIPO26G0016900, SPIPO26G0017300

Genes (31): SPIPO0G0018900, SPIPO4G0018900, SPIPO0G0018400, SPIPO4G0030300, SPIPO16G0034300, SPIPO23G0001300, SPIPO23G0036600, SPIPO0G0017800, SPIPO20G0006900, SPIPO4G0022800, SPIPO2G0042500, SPIPO2G0078500, SPIPO2G0001600, SPIPO8G0047000, SPIPO8G0040100, SPIPO19G0013900, SPIPO10G0052800, SPIPO3G0053700, SPIPO3G0087000, SPIPO3G0107500, SPIPO3G0106500, SPIPO3G0027300, SPIPO3G0061400, SPIPO1G0000400, SPIPO3G0106600, SPIPO9G0051900, SPIPO9G0000400, SPIPO17G0042300, SPIPO17G0045800, SPIPO26G0016900, SPIPO26G0017300

Identifier: GLUTAMINDEG-PWY
Pathway class: L-glutamine Degradation
Linked pathways: L-glutamate -> L-glutamate degradation II
Evidence in the reference record: experimental

Summary (from the reference record of this pathway):
General Background

L-glutamine is the amino group donor for many cellular biosynthetic reactions and serves as a storage reservoir of ammonia, playing an important role in nitrogen metabolism. In eukaryotes, L-glutamine is converted to L-glutamate by glutaminase, the enzyme responsible for L-glutamine catabolism. In plants, bacteria, and archaea, L-glutamine can also be converted to L-glutamate by the reversible glutamate synthase reaction, also known as GOGAT for glutamine: α-oxoglutarate aminotransferase (see pathway glutamine degradation II). [Voet04, Gottschalk86]

About This Pathway

Wild-type Escherichia coli K-12 grows only poorly on L-glutamine as the sole source of carbon, although mutants that gain the ability to utilize L-glutamine can be isolated easily [PMID 6115851]. In contrast, L-glutamine supports rapid growth as the sole source of nitrogen, although growth is biphasic with a transition in mid-log phase [PMID 12218022]. No mutants unable to utilize L-glutamine as the sole source of nitrogen have been identified.

Two enzymes able to degrade L-glutamine, glutaminase and glutaminase B, were purified from Escherichia coli B; no mutants were identified at the time, and thus the identity of the genes encoding them has not been established. Recently, two genes encoding glutaminases with properties resembling those of glutaminase A and B have been identified in Escherichia coli K-12 [PMID 18459799]. Reviewed in Reitzer, L., Catabolism of Amino Acids and Related Compounds, Module 3.4.7 [ECOSAL].
